One subsystem of EMBL GEMs Leptospira weilii serovar Topaz str LT2116, a genome-scale metabolic model of Leptospira weilii serovar Topaz str LT2116: 8 reactions and 12 genes.
The model file names no subsystems; reactions are grouped by the subsystem or pathway that their identifiers have in BiGG, VMH, KEGG or MetaCyc, so a group may be only a fragment of its pathway.

1. Oxoglutarate dehydrogenase (dihydrolipoamide S-succinyltransferase), EC 2.3.1.61
   CoA + S Succinyldihydrolipoamide -> Succinyl-CoA + Dihydrolipoamide  (cytosol)
   Genes: WP_004504543.1

2. Succinyl-CoA synthetase (ADP-forming), EC 6.2.1.5
   ATP + CoA + Succinate <-> ADP + Phosphate + Succinyl-CoA  (cytosol)
   Genes: WP_004508512.1 and WP_004508544.1

3. Malate dehydrogenase, EC 1.1.1.37
   L-Malate + NAD+ <-> H+ + NADH + Oxaloacetate  (cytosol)
   Genes: WP_004504866.1 or WP_004508369.1

4. Citrate synthase, EC 2.3.3.3
   Acetyl-CoA + H2O + Oxaloacetate -> Citrate + CoA + H+  (cytosol)
   Genes: WP_004506757.1 or WP_004508263.1

5. Aconitase, EC 4.2.1.3
   Citrate <-> Isocitrate  (cytosol)
   Genes: WP_004507564.1

6. Isocitrate dehydrogenase (NADP), EC 1.1.1.42
   Isocitrate + NADP+ <-> 2-Oxoglutarate + CO2 + NADPH  (cytosol)
   Genes: WP_004505808.1

7. 2-Oxogluterate dehydrogenase, EC 2.3.1.61
   2-Oxoglutarate + CoA + NAD+ -> CO2 + NADH + Succinyl-CoA  (cytosol)
   Genes: WP_004504539.1 and WP_004504543.1 and WP_004504614.1

8. Citrate lyase, EC 4.1.3.6
   Citrate -> Acetate + Oxaloacetate  (cytosol)
   Genes: WP_004508807.1

Subsystem: Citric Acid Cycle